Pathway: alpha-Linolenic acid metabolism - Sulfurospirillum deleyianum
KEGG pathway sdl00592
Organism: Sulfurospirillum deleyianum (Prokaryotes > Bacteria > Campylobacterota > Sulfurospirillum)
Projected from a reference pathway through KEGG orthologs, so not all of it need apply to this organism.
Class: Metabolism > Lipid metabolism

Reactions
- Phosphatidylcholine => (9Z,12Z,15Z)-Octadecatrienoic acid. Phosphatidylcholine + H2O <=> 1-Acyl-sn-glycero-3-phosphocholine + (9Z,12Z,15Z)-Octadecatrienoic acid (R07859, EC 3.1.1.4). Catalysed by phospholipase A1/A2: Sdel_2263.
- Phosphatidylcholine => (9Z,12Z,15Z)-Octadecatrienoic acid. Phosphatidylcholine + H2O <=> 2-Acyl-sn-glycero-3-phosphocholine + (9Z,12Z,15Z)-Octadecatrienoic acid (R07860, EC 3.1.1.32). Catalysed by phospholipase A1/A2: Sdel_2263.

Compounds on the reference map, across all species
Phosphatidylcholine; (9S,13S,15Z)-12-Oxophyto-10,15-dienoate; (9Z,15Z)-(13S)-12,13-Epoxyoctadeca-9,11,15-trienoic acid; (9S,13S,15Z)-12-Oxo-10,11-dihydrophyto-15-enoate; 13(S)-HPOT; (9Z,12Z,15Z)-Octadecatrienoic acid; (-)-Jasmonic acid; 3-Hexenol; Methyl jasmonate; Stearidonic acid; Traumatic acid; Traumatin; 3-Hexenal; 12-Oxo-9(Z)-dodecenoic acid; 13(S)-HOT; (+)-7-Isojasmonic acid; (+)-7-Isomethyljasmonate; Etherolenic acid; Colnelenic acid; 9(S)-HPOT; 9-Oxononanoic acid; 3,6-Nonadienal; 9,10-EOT; 10-OPDA; 9(S)-HOT; OPC8-CoA; trans-2-Enoyl-OPC8-CoA; 3-Oxo-OPC8-CoA; OPC6-CoA; trans-2-Enoyl-OPC6-CoA; 3-Oxo-OPC6-CoA; OPC4-CoA; trans-2-Enoyl-OPC4-CoA; 3-Oxo-OPC4-CoA; (+)-7-Isojasmonic acid CoA; 2(R)-HPOT; 2(R)-HOT; Heptadecatrienal; Norlinolenic acid; Volicitin; 17-Hydroxylinolenic acid; (3Z)-Hex-3-en-1-yl acetate; 9-Hydroxy-12-oxo-10(E),15(Z)-octadecadienoic acid; 9-Hydroxy-12-oxo-15(Z)-octadecenoic acid
